# HCRT
Organism: Ovis aries

Receptors in cell-cell communication lists:
1. HCRTR1: listed by ConnectomeDB2025; inferred from the human pair; PMID 10498827, 11162621, 11250867, 11266181, 12208495, 12606634, 12702704, 14691055, 9491897
2. HCRTR2: listed by ConnectomeDB2025; inferred from the human pair; PMID 12208495, 12702704, 18599270, 9491897
3. NPFFR2: listed by ConnectomeDB2025; inferred from the human pair; PMID 12609745